Organism: Aegilops tauschii
Source: MapMan bin assignment (PLAZA 5.0)

Genes assigned to this bin (5):
AET6Gv20453100, AET7Gv20867100, AET3Gv20282700, AET3Gv20975300, AET1Gv20287000

MapMan bin: RNA biosynthesis > RNA polymerase II-dependent transcription > transcription termination > R-loop removal > R-loop reader protein (ALBA1/2)
Identifier: 15.3.6.2.1
Parent bin: RNA biosynthesis > RNA polymerase II-dependent transcription > transcription termination > R-loop removal
